Novobiocin biosynthesis - Paracoccus aestuarii
KEGG pathway paex00401
Organism: Paracoccus aestuarii (Prokaryotes > Bacteria > Alphaproteobacteria > Paracoccus)
Derived from the reference map by orthology, which does not show that the pathway is active here.
Class: Metabolism > Biosynthesis of other secondary metabolites

Reactions
L-Tyrosine <=> 3-(4-Hydroxyphenyl)pyruvate. L-Tyrosine + 2-Oxoglutarate <=> 3-(4-Hydroxyphenyl)pyruvate + L-Glutamate (R00734, EC 2.6.1.1, 2.6.1.9). Catalysed by aspartate aminotransferase: JHW48_06790; aspartate aminotransferase: JHW48_13850; histidinol-phosphate aminotransferase: JHW48_02045, JHW48_05675.
Prephenate => 3-(4-Hydroxyphenyl)pyruvate. Prephenate + NAD+ <=> 3-(4-Hydroxyphenyl)pyruvate + CO2 + NADH + H+ (R01728, EC 1.3.1.12). Catalysed by cyclohexadieny/prephenate dehydrogenase: JHW48_05670.
